Organism: Mus musculus (translated from human by orthology)
Modification: phosphorylation
Evidence: text mining, prediction, high-throughput screens or automatic expansion of pathway diagrams; not curated as such by hand; the effect may be indirect

Proteins and sites reported downstream:
Hdac4: Ser245 [REACH; PMID 30030465]
Sik2: Ser587 [REACH; PMID 30030465]

Upstream protein: Slc10a2
Protein name: Ileal sodium/bile acid cotransporter